S-adenosyl-L-methionine biosynthesis in Rhodovarius crocodyli

Class: Amino-acid biosynthesis. Proteins placed by automatic annotation (unreviewed entries).

Sub-pathway: S-adenosyl-L-methionine from L-methionine
Step 1 of 1: methionine adenosyltransferase (EC 2.5.1.6). Genes: metK (EOD42_03630, A0A437MNJ8)
  L-methionine + ATP + H2O = S-adenosyl-L-methionine + phosphate + diphosphate [RHEA:21080]
